myo-inositol biosynthesis

Organism: Manihot esculenta
Source: CassavaCyc table of unknown date (computationally predicted pathway/genome database)

Reactions in order:
1. D-glucopyranose 6-phosphate => 1D-myo-inositol 3-monophosphate (EC 5.5.1.4; MYO-INOSITOL-1-PHOSPHATE-SYNTHASE-RXN)
   enzyme: inositol-3-phosphate synthase, encoded by Manes.12G137800, Manes.13G091100
2. 1D-myo-inositol 3-monophosphate + H2O => myo-inositol + phosphate (EC 3.1.3.25; MYO-INOSITOL-1OR-4-MONOPHOSPHATASE-RXN)
   enzyme: inositol-1(or 4)-monophosphatase, encoded by Manes.S030900, Manes.16G059500, Manes.16G059400, Manes.09G076000, Manes.04G087100, Manes.04G087000

Genes (8): Manes.12G137800, Manes.13G091100, Manes.S030900, Manes.16G059500, Manes.16G059400, Manes.09G076000, Manes.04G087100, Manes.04G087000

Identifier: PWY-2301
Pathway class: Cyclitol Biosynthesis
Evidence in the reference record: computational

Summary (from the reference record of this pathway):
Inositol is the generic name for 1,2,3,4,5,6-cyclohexanehexol. Epimerization of the six hydroxyl groups results in nine stereoisomers. myo-Inositol is the physiologically most common tereoisomer and is abundantly (but not universally) distributed throughout much of the biological system. myo-Inositol is an essential polyol in eukaryotes, where its phospholipid derivative phosphatidylinositol (PI) is an important constituent of phospholipid membranes. PI is also cleaved by phospholipase C to generate inositol phosphate (IP) and diacyglycerol, both of which are central cell signalling molecules. In prokaryotes inositol is not as widely spread as in eukaryotes. While it is commonly found in archaebacteria, where its derivatives serve an important role in osmotic protection at high temperatures [PMID 12220406], it is absent (or present in very low amounts) from most eubacteria, with the exception of the Actinomycetales group, which includes the streptomycetes, corynebacteria and mycobacteria. In these organisms a phosphorylated inositol is an intermediate in the synthesis of a major thiol called mycothiol [PMID 11544359]. Mycothiol is important in maintaining the redox balance in the cell, in protection from oxidative stress, and in cysteine storage. In addition, the corynebacteria and mycobacteria produce several cell wall lipoglycans from PI. In these compounds the lipid moieties which are attached to the PI act as anchors in the cell envelope. PI-containing molecules have been shown to be essential for growth of the fast-growing species Mycobacterium smegmatis, as mutants lacking PI synthase are not viable [PMID 10889206]. In most other eubacteria inositol compounds (small soluble molecules or lipids) are undetected or represent very minor components. Earlier work found that various strains of Escherichia coli, Salmonella enterica enterica serovar Typhimurium and Pseudomonas sp. did not contain any PI [PMID 4552305, 844323]. Later work discovered readily measurable amounts of PI and PI synthase in Pseudomonas syringae, Pantoea agglomerans, and Ice+ strains of Escherichia coli (these are strains that promote ice-nucleation) [PMID 1848220]. However, phosphatidylinositol in these Escherichia coli strains represents less than 0.01% of total phospholipid in the cells [PMID 1848220]. In all myo-inositol-producing organisms studied to date myo-inositol is produced via dephosphorylation of L-myo-inositol 1-phosphate, which is generated from glucose 6-phosphate in a rate-limiting step by L-myo-inositol 1-phosphate synthase (MIPS).
